L-threonine biosynthesis in Ascochyta rabiei

Class: Amino-acid biosynthesis. Proteins placed by automatic annotation (unreviewed entries).

Sub-pathway: L-threonine from L-aspartate
Step 2 of 5: aspartate-semialdehyde dehydrogenase (EC 1.2.1.11). Genes: ST47_g9009 (A0A162XTY3)
  L-aspartate 4-semialdehyde + phosphate + NADP(+) = 4-phospho-L-aspartate + NADPH + H(+) [RHEA:24284]
Step 3 of 5: homoserine dehydrogenase (EC 1.1.1.3). Genes: ST47_g10571 (A0A162V886)
  L-homoserine + NADP(+) = L-aspartate 4-semialdehyde + NADPH + H(+) [RHEA:15761]
Step 4 of 5: homoserine kinase (EC 2.7.1.39). Genes: ST47_g4572 (A0A163FE22)
  L-homoserine + ATP = O-phospho-L-homoserine + ADP + H(+) [RHEA:13985]
Step 5 of 5: threonine synthase (EC 4.2.3.1). Genes: ST47_g4418 (A0A163FL91)
  O-phospho-L-homoserine + H2O = L-threonine + phosphate [RHEA:10840]
